# Galactose metabolism - Amycolatopsis thermalba
KEGG pathway athm00052
Organism: Amycolatopsis thermalba (Prokaryotes > Bacteria > Actinomycetota > Amycolatopsis)
Projected from a reference pathway through KEGG orthologs, so not all of it need apply to this organism.
Only part of this genome's gene assignments is listed here.
Class: Metabolism > Carbohydrate metabolism

[Galactose degradation, Leloir pathway, galactose => alpha-D-glucose-1P (module M00632, complete in this genome)]
Step 1: D-Galactose <=> alpha-D-Galactose (R10619, EC 5.1.3.3). Catalysed by aldose 1-epimerase: L1857_33710.
Step 2: alpha-D-Galactose => alpha-D-Galactose 1-phosphate. ATP + alpha-D-Galactose <=> ADP + alpha-D-Galactose 1-phosphate (R01092, EC 2.7.1.6). Catalysed by galactokinase: galK (L1857_27615).
Step 3: alpha-D-Galactose 1-phosphate + UDP-glucose <=> UDP-alpha-D-galactose + D-Glucose 1-phosphate. UDP-glucose + alpha-D-Galactose 1-phosphate <=> D-Glucose 1-phosphate + UDP-alpha-D-galactose (R00955, EC 2.7.7.12). Catalysed by UDPglucose--hexose-1-phosphate uridylyltransferase: galT (L1857_33215).
Step 4: UDP-alpha-D-galactose <=> UDP-glucose. UDP-glucose <=> UDP-alpha-D-galactose (R00291, EC 5.1.3.2). Catalysed by UDP-glucose 4-epimerase: L1857_03510, L1857_04800, galE (L1857_27620).

[Further reactions]
- UDP-alpha-D-galactose <=> UDP-alpha-D-galactofuranose (R00505, EC 5.4.99.9). Catalysed by UDP-galactopyranose mutase: glf (L1857_03605).
- D-Tagatose 6-phosphate <=> D-Tagatose 1,6-bisphosphate. D-Tagatose 6-phosphate + ATP <=> D-Tagatose 1,6-bisphosphate + ADP (R03236, EC 2.7.1.11). Catalysed by ATP-dependent phosphofructokinase / diphosphate-dependent phosphofructokinase: L1857_27220.
- D-Galactose <=> D-Tagatose (R13545, EC 5.3.1.4). Catalysed by L-arabinose isomerase: L1857_13255.
- alpha-D-Glucose <=> alpha-D-Glucose 6-phosphate. ATP + alpha-D-Glucose <=> ADP + alpha-D-Glucose 6-phosphate (R01786, EC 2.7.1.2). Catalysed by glucokinase: L1857_26940, L1857_27470.
- D-Glucose 1-phosphate <=> UDP-glucose. UTP + D-Glucose 1-phosphate <=> Diphosphate + UDP-glucose (R00289, EC 2.7.7.9). Catalysed by UTP--glucose-1-phosphate uridylyltransferase: L1857_33175.

[Modules complete in this genome]
- Galactose degradation, Leloir pathway, galactose => alpha-D-glucose-1P (M00632)
- UDP-Gal biosynthesis, Gal => UDP-Gal (M00554)
- UDP-Galf biosynthesis, UDP-Glc => UDP-Galf (M01004)
